L-homocysteine biosynthesis in Acinetobacter brisouii CIP 110357

Class: Amino-acid biosynthesis. Proteins placed by automatic annotation (unreviewed entries).

Sub-pathway: L-homocysteine from S-adenosyl-L-homocysteine
Step 1 of 1: adenosylhomocysteinase (EC 3.13.2.1). Genes: ahcY (P255_00734, V2UDN3)
  S-adenosyl-L-homocysteine + H2O = L-homocysteine + adenosine [RHEA:21708]
